Pathway: Phenazine biosynthesis - Dolichospermum compactum
KEGG pathway dcm00405
Organism: Dolichospermum compactum (Prokaryotes > Bacteria > Cyanobacteriota > Dolichospermum)
Projected from a reference pathway through KEGG orthologs, so not all of it need apply to this organism.
Only part of this genome's gene assignments is listed here.
Class: Metabolism > Biosynthesis of other secondary metabolites

Reactions
* Chorismate => Anthranilate. Chorismate + L-Glutamine <=> Anthranilate + Pyruvate + L-Glutamate (R00986, EC 4.1.3.27). Catalysed by anthranilate synthase component I: NIES806_38720; anthranilate synthase component II: NIES806_42000.
